pyridoxal 5'-phosphate biosynthesis II

Organism: Arabidopsis lyrata
Source: AlyrataCyc enzyme list, placed on PMN pathways by enzyme name (computationally predicted pathway/genome database)

Identifier: PWY-6466
Synonyms: vitamin B6 biosynthesis
Pathway class: Vitamin B6 Biosynthesis
Linked pathways: pyridoxal 5'-phosphate -> 4-amino-2-methyl-5-diphosphomethylpyrimidine biosynthesis II; D-glyceraldehyde 3-phosphate -> Glycolysis; D-ribose 5-phosphate -> pentose phosphate pathway (non-oxidative branch); L-glutamine -> L-glutamine biosynthesis I
Evidence in the reference record: experimental
References: PMID 20919991, 15771487, 16157873, 19523954, 14764090, 12271461, 12649274, 9791124

Summary (from the reference record of this pathway):
Pyridoxal-5'-phosphate (PLP, vitamin B6) is an essential cofactor in all living systems [PMID 7748903]. It plays an important role in amino acid and carbohydrate metabolism and has also been implicated in singlet oxygen resistance [PMID 11701851]. Some anaerobic bacteria, such as E. coli, synthsize pyridoxal 5'-phosphate from D-erythrose-4-phosphate and 1-deoxy-D-xylulose 5-phosphate in a multistep pathway, as described in pyridoxal 5'-phosphate biosynthesis I in MetaCyc. However, most bacteria, as well as archaebacteria, fungi, and plants synthesize PLP in a single complex reaction, as described in here. The reaction is catalyzed by the pyridoxal 5'-phosphate synthase complex, a dimeric complex that includes two different subunits [PMID 16030023]. The glutamine hydrolase subunit (encoded by pdxT) catalyzes the hydrolysis of L-glutamine, producing L-glutamate and ammonia [PMID 14585832]. The ammonia is not released from the enzyme - instead, it is channeled to the active site of the synthase subunit (pdxS) by a 100Å tunnel. The synthase subunit (Pdx1, pdxS) condenses the ammonium with D-ribose-5-phosphate and D-glyceraldehyde-3-phosphate in a complex series of reactions and produces pyridoxal 5'-phosphate [PMID 18271580]. The purified proteins have been used in vitro in a reconstituted system [PMID 15771487], and a detailed model for the enzyme's mechanism has been suggested [PMID 17189272, 18271580, 18260082, 18516049].

Reaction steps:
1. aldehydo-D-ribose 5-phosphate + D-glyceraldehyde 3-phosphate + L-glutamine => H+ + pyridoxal 5'-phosphate + L-glutamate + phosphate + 3 H2O (EC 4.3.3.6; RXN-11322)
   enzyme: pyridoxal 5'-phosphate synthase, encoded by AL3G28700, AL810U10030, AL8G37130, AL4G35230, AL6G10710

Genes (5): AL3G28700, AL810U10030, AL8G37130, AL4G35230, AL6G10710
